# Tyrosine metabolism - Salinisphaera sp. LB1
KEGG pathway saln00350
Organism: Salinisphaera sp. LB1 (Prokaryotes > Bacteria > other Gammaproteobacteria > Salinisphaera)
Projected from a reference pathway through KEGG orthologs, so not all of it need apply to this organism.
Class: Metabolism > Amino acid metabolism

Reactions:
- L-Tyrosine <=> 3-(4-Hydroxyphenyl)pyruvate. L-Tyrosine + 2-Oxoglutarate <=> 3-(4-Hydroxyphenyl)pyruvate + L-Glutamate (R00734, EC 2.6.1.1, 2.6.1.9). Catalysed by aspartate aminotransferase: SALB1_1738; histidinol-phosphate aminotransferase: SALB1_3366.
- 4-Maleylacetoacetate <=> 4-Fumarylacetoacetate (R03181, EC 5.2.1.2). Catalysed by maleylacetoacetate isomerase: SALB1_3584.
- 3,4-Dihydroxyphenylacetaldehyde => 3,4-Dihydroxyphenylacetate. 3,4-Dihydroxyphenylacetaldehyde + NAD+ + H2O <=> 3,4-Dihydroxyphenylacetate + NADH + H+ (R03300, EC 1.2.1.39). Catalysed by phenylacetaldehyde dehydrogenase: SALB1_2595.
- 4-Hydroxyphenylacetaldehyde <=> 4-Hydroxyphenylacetate. 4-Hydroxyphenylacetaldehyde + NAD+ + H2O <=> 4-Hydroxyphenylacetate + NADH + H+ (R02695, EC 1.2.1.39). Catalysed by phenylacetaldehyde dehydrogenase: SALB1_2595.
- 3-Fumarylpyruvate => Pyruvate + Fumarate. 3-Fumarylpyruvate + H2O <=> Fumarate + Pyruvate (R01085, EC 3.7.1.20). Catalysed by fumarylpyruvate hydrolase: SALB1_0335.
- 4-Hydroxyphenylacetaldehyde => 4-Hydroxyphenylethanol. 4-Hydroxyphenylethanol + NAD+ <=> 4-Hydroxyphenylacetaldehyde + NADH + H+ (R04304, EC 1.1.1.90). Catalysed by aryl-alcohol dehydrogenase: SALB1_1082.
- 2,4-Dihydroxyhept-2-enedioate => Succinate semialdehyde. Succinate semialdehyde + Pyruvate <=> 2,4-Dihydroxyhept-2-enedioate (R01647, EC 4.1.2.52). Catalysed by 4-hydroxy-2-oxoheptanedioate aldolase: SALB1_2837.
- Succinate semialdehyde => Succinate. Succinate semialdehyde + NAD+ + H2O <=> Succinate + NADH + H+ (R00713, EC 1.2.1.16). Catalysed by succinate-semialdehyde dehydrogenase / glutarate-semialdehyde dehydrogenase: SALB1_1289, SALB1_2655, SALB1_3033, SALB1_1914.
- Succinate semialdehyde => Succinate. Succinate semialdehyde + NADP+ + H2O <=> Succinate + NADPH + H+ (R00714, EC 1.2.1.16, 1.2.1.79). Catalysed by succinate-semialdehyde dehydrogenase / glutarate-semialdehyde dehydrogenase: SALB1_1289, SALB1_2655, SALB1_3033, SALB1_1914.
- 3,4-Dihydroxyphenylethyleneglycol <=> 3,4-Dihydroxymandelaldehyde. 3,4-Dihydroxyphenylethyleneglycol + NAD+ <=> 3,4-Dihydroxymandelaldehyde + NADH + H+ (R04880, EC 1.1.1.1). Catalysed by S-(hydroxymethyl)glutathione dehydrogenase / alcohol dehydrogenase: SALB1_1388; alcohol dehydrogenase, propanol-preferring: SALB1_2191, SALB1_2987, SALB1_2988.
